Pathway: Fatty acid biosynthesis - Burkholderia sola
KEGG pathway bsoa00061
Organism: Burkholderia sola (Prokaryotes > Bacteria > Betaproteobacteria > Burkholderia)
Projected from a reference pathway through KEGG orthologs, so not all of it need apply to this organism.
Only part of this genome's gene assignments is listed here.
Class: Metabolism > Lipid metabolism

[Reactions]
Acetyl-[acyl-carrier protein] + Malonyl-[acyl-carrier protein] => Acetoacetyl-[acp]. Acetyl-[acyl-carrier protein] + Malonyl-[acyl-carrier protein] <=> Acetoacetyl-[acp] + CO2 + Acyl-carrier protein (R04355, EC 2.3.1.179). Catalysed by 3-oxoacyl-[acyl-carrier-protein] synthase II: fabF (ACVQKU_05405).
Butyryl-[acp] + Malonyl-[acyl-carrier protein] => 3-Oxohexanoyl-[acp]. Butyryl-[acp] + Malonyl-[acyl-carrier protein] <=> 3-Oxohexanoyl-[acp] + CO2 + Acyl-carrier protein (R04952, EC 2.3.1.179). Catalysed by 3-oxoacyl-[acyl-carrier-protein] synthase II: fabF.
Hexanoyl-[acp] + Malonyl-[acyl-carrier protein] => 3-Oxooctanoyl-[acp]. Hexanoyl-[acp] + Malonyl-[acyl-carrier protein] <=> 3-Oxooctanoyl-[acp] + CO2 + Acyl-carrier protein (R04957, EC 2.3.1.179). Catalysed by 3-oxoacyl-[acyl-carrier-protein] synthase II: fabF.
Octanoyl-[acp] + Malonyl-[acyl-carrier protein] => 3-Oxodecanoyl-[acp]. Octanoyl-[acp] + Malonyl-[acyl-carrier protein] <=> 3-Oxodecanoyl-[acp] + CO2 + Acyl-carrier protein (R04960, EC 2.3.1.179). Catalysed by 3-oxoacyl-[acyl-carrier-protein] synthase II: fabF.
Decanoyl-[acp] + Malonyl-[acyl-carrier protein] => 3-Oxododecanoyl-[acp]. Decanoyl-[acp] + Malonyl-[acyl-carrier protein] <=> 3-Oxododecanoyl-[acp] + CO2 + Acyl-carrier protein (R04963, EC 2.3.1.179). Catalysed by 3-oxoacyl-[acyl-carrier-protein] synthase II: fabF.
Dodecanoyl-[acyl-carrier protein] + Malonyl-[acyl-carrier protein] => 3-Oxotetradecanoyl-[acp]. Dodecanoyl-[acyl-carrier protein] + Malonyl-[acyl-carrier protein] <=> 3-Oxotetradecanoyl-[acp] + CO2 + Acyl-carrier protein (R04726, EC 2.3.1.179). Catalysed by 3-oxoacyl-[acyl-carrier-protein] synthase II: fabF.
Tetradecanoyl-[acp] + Malonyl-[acyl-carrier protein] => 3-Oxohexadecanoyl-[acp]. Tetradecanoyl-[acp] + Malonyl-[acyl-carrier protein] <=> 3-Oxohexadecanoyl-[acp] + CO2 + Acyl-carrier protein (R04968, EC 2.3.1.179). Catalysed by 3-oxoacyl-[acyl-carrier-protein] synthase II: fabF.
Acetyl-CoA <=> Malonyl-CoA. ATP + Acetyl-CoA + HCO3- <=> ADP + Orthophosphate + Malonyl-CoA (R00742, EC 6.4.1.2). Catalysed by acetyl-CoA carboxylase, biotin carboxylase subunit: accC (ACVQKU_02915); acetyl-CoA carboxylase carboxyl transferase subunit beta: accD (ACVQKU_28065).
Acyl-[acyl-carrier protein] + Malonyl-[acyl-carrier protein] => 3-Oxoacyl-[acyl-carrier protein]. Acyl-[acyl-carrier protein] + Malonyl-[acyl-carrier protein] <=> 3-Oxoacyl-[acyl-carrier protein] + CO2 + Acyl-carrier protein (R02768, EC 2.3.1.179). Catalysed by 3-oxoacyl-[acyl-carrier-protein] synthase II: fabF.
Hexadecanoyl-[acp] + Malonyl-[acyl-carrier protein] => 3-Oxostearoyl-[acp]. Hexadecanoyl-[acp] + Malonyl-[acyl-carrier protein] <=> 3-Oxostearoyl-[acp] + Acyl-carrier protein + CO2 (R07762, EC 2.3.1.179). Catalysed by 3-oxoacyl-[acyl-carrier-protein] synthase II: fabF.
